EMBL GEMs Melioribacter roseus P3M 2: Sulfur metabolism
Organism: Melioribacter roseus P3M 2
3 reactions and 3 genes.
The model file names no subsystems; reactions are grouped by the subsystem or pathway that their identifiers have in BiGG, VMH, KEGG or MetaCyc, so a group may be only a fragment of its pathway.

reaction | equation | compartment | EC | gene rule | PMID
Adenosine 5'-phosphosulfate reductase; | Adenosine 5'-phosphosulfate + Reduced thioredoxin → AMP + 2 H+ + Sulfite + Oxidized thioredoxin | cytosol | 1.8.4.10 | WP_014855539.1 | -
Sulfite reductase (NADPH2) | 5 H+ + 3 NADPH + Sulfite → 3 H2O + Hydrogen sulfide + 3 NADP+ | cytosol | 1.8.1.2 | WP_014855543.1 and WP_014855674.1 | -
Thiosulfate Reductase | 2 Reduced glutathione + Thiosulfate ⇌ Oxidized glutathione + Hydrogen sulfide + Sulfite | cytosol | 2.8.1.3 | - | -

Genes: WP_014855539.1, WP_014855543.1, WP_014855674.1